Organism: Pseudomonas kribbensis. Proteins placed by automatic annotation (unreviewed entries).

Sub-pathway: (S)-ureidoglycolate from allantoate (aminidohydrolase route)
Step 1 of 1: allantoicase (EC 3.5.3.4). Genes: alc (DLD99_09355, A0A345RN01)
  allantoate + H2O = (S)-ureidoglycolate + urea [RHEA:11016]

Not placed at a step:
Member: ureidoglycolate lyase (EC 4.3.2.3). Genes: allA (DLD99_09350, A0A345RN00)
  (S)-ureidoglycolate = urea + glyoxylate [RHEA:11304]

Pathway: (S)-allantoin degradation (nitrogen metabolism) in Pseudomonas kribbensis.
